Peptidoglycan biosynthesis in Halomonas nitroreducens

Class: Cell wall biogenesis. Proteins placed by automatic annotation (unreviewed entries).

Member: D-alanine--D-alanine ligase (EC 6.3.2.4). Genes: ddl (EKG36_04710, A0A431V693)
  2 D-alanine + ATP = D-alanyl-D-alanine + ADP + phosphate + H(+) [RHEA:11224]
Member: UDP-N-acetylmuramate dehydrogenase (EC 1.3.1.98). Genes: murB (EKG36_04595, A0A3S0R3D9)
  UDP-N-acetyl-alpha-D-muramate + NADP(+) = UDP-N-acetyl-3-O-(1-carboxyvinyl)-alpha-D-glucosamine + NADPH + H(+) [RHEA:12248]
Member: glutamate racemase (EC 5.1.1.3). Genes: murI (EKG36_17730, A0A431UZT4)
  L-glutamate = D-glutamate [RHEA:12813]
Member: UDP-N-acetylmuramoyl-L-alanine--D-glutamate ligase (EC 6.3.2.9). Genes: murD (EKG36_04730, A0A3S0HV76)
  UDP-N-acetyl-alpha-D-muramoyl-L-alanine + D-glutamate + ATP = UDP-N-acetyl-alpha-D-muramoyl-L-alanyl-D-glutamate + ADP + phosphate + H(+) [RHEA:16429]
Member: UDP-N-acetylglucosamine 1-carboxyvinyltransferase (EC 2.5.1.7). Genes: murA (EKG36_04860, A0A431V673)
  phosphoenolpyruvate + UDP-N-acetyl-alpha-D-glucosamine = UDP-N-acetyl-3-O-(1-carboxyvinyl)-alpha-D-glucosamine + phosphate [RHEA:18681]
Member: UDP-N-acetylmuramate--L-alanine ligase (EC 6.3.2.8). Genes: murC (EKG36_04715, A0A431V7U2)
  UDP-N-acetyl-alpha-D-muramate + L-alanine + ATP = UDP-N-acetyl-alpha-D-muramoyl-L-alanine + ADP + phosphate + H(+) [RHEA:23372]
Member: UDP-N-acetylmuramoyl-L-alanyl-D-glutamate--2,6-diaminopimelate ligase (EC 6.3.2.13). Genes: murE (EKG36_04745, A0A431V7K6)
  UDP-N-acetyl-alpha-D-muramoyl-L-alanyl-D-glutamate + meso-2,6-diaminopimelate + ATP = UDP-N-acetyl-alpha-D-muramoyl-L-alanyl-gamma-D-glutamyl-meso-2,6-diaminopimelate + ADP + phosphate + H(+) [RHEA:23676]
Member: peptidoglycan glycosyltransferase (EC 2.4.99.28). Genes: mtgA (EKG36_09865, A0A3S0JA57), EKG36_11010 (A0A3S0R1H8), ftsW (EKG36_04725, A0A431V653), rodA (EKG36_06845, A0A431V750)
  [GlcNAc-(1->4)-Mur2Ac(oyl-L-Ala-gamma-D-Glu-L-Lys-D-Ala-D-Ala)](n)-di-trans,octa-cis-undecaprenyl diphosphate + beta-D-GlcNAc-(1->4)-Mur2Ac(oyl-L-Ala-gamma-D-Glu-L-Lys-D-Ala-D-Ala)-di-trans,octa-cis-undecaprenyl diphosphate = [GlcNAc-(1->4)-Mur2Ac(oyl-L-Ala-gamma-D-Glu-L-Lys-D-Ala-D-Ala)](n+1)-di-trans,octa-cis-undecaprenyl diphosphate + di-trans,octa-cis-undecaprenyl diphosphate + H(+) [RHEA:23708]
Member: UDP-N-acetylmuramoyl-tripeptide--D-alanyl-D-alanine ligase (EC 6.3.2.10). Genes: murF (EKG36_04740, A0A431V663)
  D-alanyl-D-alanine + UDP-N-acetyl-alpha-D-muramoyl-L-alanyl-gamma-D-glutamyl-meso-2,6-diaminopimelate + ATP = UDP-N-acetyl-alpha-D-muramoyl-L-alanyl-gamma-D-glutamyl-meso-2,6-diaminopimeloyl-D-alanyl-D-alanine + ADP + phosphate + H(+) [RHEA:28374]
Member: phospho-N-acetylmuramoyl-pentapeptide-transferase (EC 2.7.8.13). Genes: mraY (EKG36_04735, A0A3S0KSS2)
  UDP-N-acetyl-alpha-D-muramoyl-L-alanyl-gamma-D-glutamyl-meso-2,6-diaminopimeloyl-D-alanyl-D-alanine + di-trans,octa-cis-undecaprenyl phosphate = di-trans,octa-cis-undecaprenyl diphospho-N-acetyl-alpha-D-muramoyl-L-alanyl-D-glutamyl-meso-2,6-diaminopimeloyl-D-alanyl-D-alanine + UMP [RHEA:28386]
Member: undecaprenyldiphospho-muramoylpentapeptide beta-N-acetylglucosaminyltransferase (EC 2.4.1.227). Genes: murG (EKG36_04720, A0A3S0I9L8)
  di-trans,octa-cis-undecaprenyl diphospho-N-acetyl-alpha-D-muramoyl-L-alanyl-D-glutamyl-meso-2,6-diaminopimeloyl-D-alanyl-D-alanine + UDP-N-acetyl-alpha-D-glucosamine = di-trans,octa-cis-undecaprenyl diphospho-[N-acetyl-alpha-D-glucosaminyl-(1->4)]-N-acetyl-alpha-D-muramoyl-L-alanyl-D-glutamyl-meso-2,6-diaminopimeloyl-D-alanyl-D-alanine + UDP + H(+) [RHEA:31227]
Other members. Genes: EKG36_06860 (A0A3S0HTR2), EKG36_06940 (A0A3S0HUF4), ftsI (EKG36_04750, A0A3S0JC35), mrdA (EKG36_06840, A0A3S0KRZ2), murJ (EKG36_13805, A0A431V164), EKG36_11440 (A0A431V2B0), EKG36_06930 (A0A431V4M9)
